A KEGG organism pathway
Organism: Sphingomonas naphthae (Prokaryotes > Bacteria > Alphaproteobacteria > Sphingomonas)
Genes are placed on KEGG's reference pathway by orthology. The organism may not use every step.

## Reaction sequence 1 (genes listed for only part of it)
1. Geranylgeranyl diphosphate => Prephytoene diphosphate. 2 Geranylgeranyl diphosphate <=> Diphosphate + Prephytoene diphosphate (R02065, EC 2.5.1.32). Catalysed by 15-cis-phytoene synthase: PQ455_16885.
2. Prephytoene diphosphate => 15-cis-Phytoene. Prephytoene diphosphate <=> Diphosphate + 15-cis-Phytoene (R04218, EC 2.5.1.32). Catalysed by 15-cis-phytoene synthase: PQ455_16885.
3. 15-cis-Phytoene => 15,9'-dicis-Phytofluene. Reaction R09653. No gene is listed for this step.
4. 15,9'-dicis-Phytofluene => 9,15,9'-tricis-zeta-Carotene. Reaction R09654. No gene is listed for this step.
5. 9,15,9'-tricis-zeta-Carotene => 9,9'-dicis-zeta-Carotene. Reaction R09655. No gene is listed for this step.
6. 9,9'-dicis-zeta-Carotene => 7,9,9'-tricis-Neurosporene. Reaction R09656. No gene is listed for this step.
7. 7,9,9'-tricis-Neurosporene => 7,9,7',9'-tetracis-Lycopene. Reaction R09658. No gene is listed for this step.
8. 7,9,7',9'-tetracis-Lycopene => Lycopene. Reaction R07512. No gene is listed for this step.
9. From the product of step 2: 15-cis-Phytoene => all-trans-Phytofluene. 15-cis-Phytoene + Acceptor <=> all-trans-Phytofluene + Reduced acceptor (R09692, EC 1.3.99.28, 1.3.99.29, 1.3.99.31). Catalysed by phytoene desaturase: PQ455_16875.
10. all-trans-Phytofluene => all-trans-zeta-Carotene. all-trans-Phytofluene + Acceptor <=> all-trans-zeta-Carotene + Reduced acceptor (R04787, EC 1.3.99.28, 1.3.99.29, 1.3.99.31). Catalysed by phytoene desaturase: PQ455_16875.
11. all-trans-zeta-Carotene => all-trans-Neurosporene. all-trans-zeta-Carotene + Reduced acceptor + Oxygen <=> all-trans-Neurosporene + 2 H2O + Acceptor (R04798, EC 1.3.99.26, 1.3.99.28, 1.3.99.31). Catalysed by phytoene desaturase: PQ455_16875.
12. all-trans-Neurosporene => Lycopene. all-trans-Neurosporene + Reduced acceptor + Oxygen <=> Lycopene + Acceptor + 2 H2O (R04800, EC 1.3.99.26, 1.3.99.31). Catalysed by phytoene desaturase: PQ455_16875.

## Reaction sequence 2
1. Lycopene <=> gamma-Carotene (R05341, EC 5.5.1.19). Catalysed by lycopene beta-cyclase: crtY (PQ455_16870).
2. gamma-Carotene <=> beta-Carotene (R03824, EC 5.5.1.19). Catalysed by lycopene beta-cyclase: crtY.
3. beta-Carotene => beta-Cryptoxanthin. beta-Carotene + 2 Reduced ferredoxin + H+ + Oxygen <=> beta-Cryptoxanthin + 2 Oxidized ferredoxin + H2O (R07558, EC 1.14.15.24). Catalysed by beta-carotene 3-hydroxylase: PQ455_16310.
4. beta-Cryptoxanthin => Zeaxanthin. beta-Cryptoxanthin + 2 Reduced ferredoxin + H+ + Oxygen <=> Zeaxanthin + 2 Oxidized ferredoxin + H2O (R07559, EC 1.14.15.24). Catalysed by beta-carotene 3-hydroxylase: PQ455_16310.

## Reaction sequence 3 (genes listed for only part of it)
1. Lycopene => delta-Carotene. Reaction R06963. No gene is listed for this step.
2. delta-Carotene <=> alpha-Carotene (R06962, EC 5.5.1.19). Catalysed by lycopene beta-cyclase: crtY.
3. alpha-Carotene => Zeinoxanthin. alpha-Carotene + 2 Reduced ferredoxin + H+ + Oxygen <=> Zeinoxanthin + 2 Oxidized ferredoxin + H2O (R07530, EC 1.14.15.24). Catalysed by beta-carotene 3-hydroxylase: PQ455_16310.
4. Zeinoxanthin => Lutein. Reaction R07531. No gene is listed for this step.

## Further reactions
* Canthaxanthin => Phoenicoxanthin. Canthaxanthin + 2 Reduced ferredoxin + H+ + Oxygen <=> Phoenicoxanthin + 2 Oxidized ferredoxin + H2O (R07568, EC 1.14.15.24). Catalysed by beta-carotene 3-hydroxylase: PQ455_16310.
* Phoenicoxanthin => Astaxanthin. Phoenicoxanthin + 2 Reduced ferredoxin + H+ + Oxygen <=> Astaxanthin + 2 Oxidized ferredoxin + H2O (R07572, EC 1.14.15.24). Catalysed by beta-carotene 3-hydroxylase: PQ455_16310.
* Prephytoene diphosphate => 15-cis-Phytoene. Prephytoene diphosphate <=> all-trans-Phytoene + Diphosphate (R07270, EC 2.5.1.32). Catalysed by 15-cis-phytoene synthase: PQ455_16885.
* all-trans-Neurosporene <=> beta-Zeacarotene (R04801, EC 5.5.1.19). Catalysed by lycopene beta-cyclase: crtY.
* beta-Zeacarotene <=> 7,8-Dihydro-beta-carotene (R07856, EC 5.5.1.19). Catalysed by lycopene beta-cyclase: crtY.
* alpha-Cryptoxanthin => Lutein. alpha-Cryptoxanthin + 2 Reduced ferredoxin + H+ + Oxygen <=> Lutein + 2 Oxidized ferredoxin + H2O (R07851, EC 1.14.15.24). Catalysed by beta-carotene 3-hydroxylase: PQ455_16310.
* Echinenone => 3'-Hydroxyechinenone. Echinenone + 2 Reduced ferredoxin + H+ + Oxygen <=> 3'-Hydroxyechinenone + 2 Oxidized ferredoxin + H2O (R07561, EC 1.14.15.24). Catalysed by beta-carotene 3-hydroxylase: PQ455_16310.
* 3'-Hydroxyechinenone => Adonixanthin. 3'-Hydroxyechinenone + 2 Reduced ferredoxin + H+ + Oxygen <=> Adonixanthin + 2 Oxidized ferredoxin + H2O (R07569, EC 1.14.15.24). Catalysed by beta-carotene 3-hydroxylase: PQ455_16310.
* Echinenone => 3-Hydroxyechinenone. Echinenone + 2 Reduced ferredoxin + H+ + Oxygen <=> 3-Hydroxyechinenone + 2 Oxidized ferredoxin + H2O (R07562, EC 1.14.15.24). Catalysed by beta-carotene 3-hydroxylase: PQ455_16310.
* 3-Hydroxyechinenone => Adonixanthin. 3-Hydroxyechinenone + 2 Reduced ferredoxin + H+ + Oxygen <=> Adonixanthin + 2 Oxidized ferredoxin + H2O (R07570, EC 1.14.15.24). Catalysed by beta-carotene 3-hydroxylase: PQ455_16310.

This pathway is Carotenoid biosynthesis - Sphingomonas naphthae.
KEGG pathway snap00906
Class: Metabolism > Metabolism of terpenoids and polyketides

## Modules complete in this genome
* Lycopene biosynthesis, geranylgeranyl-PP => lycopene (M00097)
* Zeaxanthin biosynthesis, lycopene => beta-carotene => zeaxanthin (M01045)
